One subsystem of EMBL GEMs Defluviimonas alba cai42, a genome-scale metabolic model of Defluviimonas alba cai42: 41 reactions and 36 genes.
The model file names no subsystems; reactions are grouped by the subsystem or pathway that their identifiers have in BiGG, VMH, KEGG or MetaCyc, so a group may be only a fragment of its pathway.

1. Calcium / sodium antiporter (1:1)
   Calcium [cytosol] + Sodium [periplasm] ⇌ Sodium [cytosol] + Calcium [periplasm]
   Genes: WP_066813013.1

2. Chloride transport out via proton antiport (2:1) (periplasm)
   H+ [cytosol] + 2 Chloride [periplasm] → 2 Chloride [cytosol] + H+ [periplasm]

3. Iron (III) transport via ABC system (periplasm to cytoplasm), EC 3.6.3.30
   ATP [cytosol] + H2O [cytosol] + Fe3+ [periplasm] → ADP [cytosol] + Fe3+ [cytosol] + H+ [cytosol] + Phosphate [cytosol]
   Genes: WP_066811091.1 and WP_066812133.1 and WP_084739632.1

4. Fe-enterobactin transport via ABC system (periplasm), EC 3.6.3.34
   ATP [cytosol] + H2O [cytosol] + Fe-enterobactin [periplasm] → ADP [cytosol] + Fe-enterobactin [cytosol] + H+ [cytosol] + Phosphate [cytosol]
   Genes: WP_066817034.1 and WP_066817036.1 and WP_066817038.1 and WP_084739993.1

5. Fe-enterobactin reduction (Fe(III)-unloading)
   FADH2 + 2 Fe-enterobactin → 2 Enterochelin + FAD + 2 Fe2+ + 2 H+  (cytosol)

6. Iron (Fe+2) transport out via proton antiport (periplasm)
   Fe2+ [cytosol] + H+ [periplasm] → H+ [cytosol] + Fe2+ [periplasm]
   Genes: WP_066809650.1

7. Iron (II) transport via ABC system (periplasm)
   ATP [cytosol] + H2O [cytosol] + Fe2+ [periplasm] → ADP [cytosol] + Fe2+ [cytosol] + H+ [cytosol] + Phosphate [cytosol]
   Genes: WP_066812049.1

8. Iron (+2) transport in via permease (no H+)
   Fe2+ [periplasm] → Fe2+ [cytosol]
   Genes: WP_084739982.1

9. Enterochelin transport (secretion periplasm)
   Enterochelin [periplasm] + H+ [periplasm] → H+ [cytosol] + Enterochelin [extracellular space]
   Genes: WP_066815305.1

10. Mercury (Hg+2) ABC transporter (periplasm)
   ATP [cytosol] + H2O [cytosol] + Hg2+ [cytosol] → ADP [cytosol] + H+ [cytosol] + Phosphate [cytosol] + Hg2+ [periplasm]
   Genes: WP_066819240.1

11. Mercury (Hg+2) transport out via proton antiport (periplasm)
   Hg2+ [cytosol] + H+ [periplasm] → H+ [cytosol] + Hg2+ [periplasm]
   Genes: WP_066809650.1

12. Magnesium (+2) transport in via diffusion
   Magnesium [periplasm] → Magnesium [cytosol]
   Genes: WP_066813097.1

13. Magnesium (Mg+2) ABC transporter (ubtake, periplasm), EC 3.6.3.2
   ATP [cytosol] + H2O [cytosol] + Magnesium [periplasm] → ADP [cytosol] + H+ [cytosol] + Magnesium [cytosol] + Phosphate [cytosol]
   Genes: WP_066814009.1

14. Molybdate transport via ABC system (periplasm), EC 3.6.3.29
   ATP [cytosol] + H2O [cytosol] + Molybdate [periplasm] → ADP [cytosol] + H+ [cytosol] + Molybdate [cytosol] + Phosphate [cytosol]
   Genes: WP_066814272.1 and WP_066814274.1 and WP_066818541.1 and WP_084740028.1

15. Sodium proton antiporter (H:NA is 2) (periplasm)
   Sodium [cytosol] + 2 H+ [periplasm] → 2 H+ [cytosol] + Sodium [periplasm]
   Genes: WP_066809764.1 or WP_084739618.1

16. Sodium transport out via proton antiport (cytoplasm to periplasm)
   Sodium [cytosol] + H+ [periplasm] → H+ [cytosol] + Sodium [periplasm]
   Genes: WP_066814130.1

17. Ammonia reversible transport (periplasm)
   Ammonium [periplasm] ⇌ Ammonium [cytosol]
   Genes: none (spontaneous)

18. NO transport (diffusion)
   Nitric oxide [periplasm] ⇌ Nitric oxide [cytosol]
   Genes: none (spontaneous)

19. O2 transport via diffusion (periplasm)
   O2 [periplasm] ⇌ O2 [cytosol]
   Genes: none (spontaneous)

20. Sulfate transport via ABC system (periplasm), EC 3.6.3.25
   ATP [cytosol] + H2O [cytosol] + Sulfate [periplasm] → ADP [cytosol] + H+ [cytosol] + Phosphate [cytosol] + Sulfate [cytosol]
   Genes: WP_066814272.1 and WP_066814274.1 and WP_066818541.1 and WP_084740028.1

21. Thiosulfate transport via ABC system (periplasm), EC 3.6.3.25
   ATP [cytosol] + H2O [cytosol] + Thiosulfate [periplasm] → ADP [cytosol] + H+ [cytosol] + Phosphate [cytosol] + Thiosulfate [cytosol]
   Genes: WP_066814272.1 and WP_066814274.1 and WP_066818541.1 and WP_084740028.1

22. Cadmium (Cd+2) ABC transporter (periplasm), EC 3.6.3.46
   ATP [cytosol] + Cadmium [cytosol] + H2O [cytosol] → ADP [cytosol] + H+ [cytosol] + Phosphate [cytosol] + Cadmium [periplasm]
   Genes: WP_066819240.1

23. Cadmium (+2) transport in via permease (no H+)
   Cadmium [periplasm] → Cadmium [cytosol]
   Genes: WP_084739982.1

24. Cadmium (Cd+2) transport out via proton antiport (periplasm)
   Cadmium [cytosol] + H+ [periplasm] → H+ [cytosol] + Cadmium [periplasm]
   Genes: WP_066809650.1 or WP_066814942.1

25. Cobalt (Co+2) ABC transporter (periplasm)
   ATP [cytosol] + Co2+ [cytosol] + H2O [cytosol] → ADP [cytosol] + H+ [cytosol] + Phosphate [cytosol] + Co2+ [periplasm]
   Genes: WP_066819240.1 or WP_084739896.1

26. Cobalt transport in via permease (no H+)
   Co2+ [periplasm] → Co2+ [cytosol]
   Genes: WP_066813097.1 or WP_084739982.1

27. Cobalt (Co+2) transport out via proton antiport (periplasm)
   Co2+ [cytosol] + H+ [periplasm] → H+ [cytosol] + Co2+ [periplasm]
   Genes: WP_066809650.1 or WP_066814942.1

28. Copper (Cu+2) ABC transporter (periplasm), EC 3.6.3.4
   ATP [cytosol] + Cu2+ [cytosol] + H2O [cytosol] → ADP [cytosol] + H+ [cytosol] + Phosphate [cytosol] + Cu2+ [periplasm]
   Genes: WP_066819240.1 or WP_066819266.1

29. Copper transport in via permease (no H+)
   Cu2+ [periplasm] → Cu2+ [cytosol]
   Genes: WP_084739982.1

30. Potassium transport in via proton symport (periplasm)
   H+ [periplasm] + Potassium [periplasm] → H+ [cytosol] + Potassium [cytosol]
   Genes: WP_066812968.1 or (WP_066812968.1 and WP_066813991.1)

31. Potassium transport out via proton antiport (periplasm)
   Potassium [cytosol] + H+ [periplasm] → H+ [cytosol] + Potassium [periplasm]
   Genes: WP_066814130.1 or WP_066814202.1 or WP_084740045.1

32. Manganese (Mn+2) transport out via proton antiport (periplasm)
   Mn2+ [cytosol] + H+ [periplasm] → H+ [cytosol] + Mn2+ [periplasm]
   Genes: WP_066809650.1 or WP_066814942.1

33. Manganese transport in via permease (no H+)
   Mn2+ [periplasm] → Mn2+ [cytosol]
   Genes: WP_084739982.1

34. Manganese Mn2 transport via ABC system periplasm, EC 3.6.3.35
   ATP [cytosol] + H2O [cytosol] + Mn2+ [periplasm] → ADP [cytosol] + H+ [cytosol] + Mn2+ [cytosol] + Phosphate [cytosol]
   Genes: WP_066809794.1 and WP_066809795.1 and WP_066818131.1 and WP_084739438.1

35. Nickle (Ni+2) ABC transporter (periplasm), EC 3.6.3.24
   ATP [cytosol] + H2O [cytosol] + Nickel [cytosol] → ADP [cytosol] + H+ [cytosol] + Phosphate [cytosol] + Nickel [periplasm]
   Genes: WP_066819240.1

36. Nickel (+2) transport in via permease (no H+)
   Nickel [periplasm] → Nickel [cytosol]
   Genes: WP_066813097.1

37. Nickle (Ni+2) transport out via proton antiport (periplasm)
   Nickel [cytosol] + H+ [periplasm] → H+ [cytosol] + Nickel [periplasm]
   Genes: WP_066809650.1 or WP_066814942.1

38. Zinc (Zn+2) ABC transporter, efflux (periplasm), EC 3.6.3.5
   ATP [cytosol] + H2O [cytosol] + Zinc [cytosol] → ADP [cytosol] + H+ [cytosol] + Phosphate [cytosol] + Zinc [periplasm]
   Genes: WP_066819240.1

39. Zinc transport in via permease (no H+)
   Zinc [periplasm] → Zinc [cytosol]
   Genes: WP_084739982.1

40. Zinc (Zn+2) transport out via proton antiport (periplasm)
   Zinc [cytosol] + H+ [periplasm] → H+ [cytosol] + Zinc [periplasm]
   Genes: WP_066809650.1 or WP_066814942.1

41. Zinc (Zn+2) transport via ABC system (periplasm), EC 3.6.3.5
   ATP [cytosol] + H2O [cytosol] + Zinc [periplasm] → ADP [cytosol] + H+ [cytosol] + Phosphate [cytosol] + Zinc [cytosol]
   Genes: WP_066809546.1 and WP_066809549.1 and WP_066818104.1

Genes: WP_066813013.1, WP_066819240.1, WP_066809650.1, WP_066814942.1, WP_084739982.1, WP_084739896.1, WP_066813097.1, WP_066819266.1, WP_066812049.1, WP_066811091.1, WP_066812133.1, WP_084739632.1, WP_066817034.1, WP_066817036.1, WP_066817038.1, WP_084739993.1, WP_066815305.1, WP_066812968.1, WP_066813991.1, WP_066814130.1, WP_066814202.1, WP_084740045.1, WP_066814009.1, WP_066809794.1, WP_066809795.1, WP_066818131.1, WP_084739438.1, WP_066814272.1, WP_066814274.1, WP_066818541.1, WP_084740028.1, WP_066809764.1, WP_084739618.1, WP_066809546.1, WP_066809549.1, WP_066818104.1

Subsystem: Inorganic Ion Transport and Metabolism